Novobiocin biosynthesis - Paenibacillus swuensis
KEGG pathway pswu00401
Organism: Paenibacillus swuensis (Prokaryotes > Bacteria > Bacilli > Paenibacillus)
Genes are placed on KEGG's reference pathway by orthology. The organism may not use every step.
Only part of this genome's gene assignments is listed here.
Class: Metabolism > Biosynthesis of other secondary metabolites

[Reactions]
- L-Tyrosine <=> 3-(4-Hydroxyphenyl)pyruvate. L-Tyrosine + 2-Oxoglutarate <=> 3-(4-Hydroxyphenyl)pyruvate + L-Glutamate (R00734, EC 2.6.1.9). Catalysed by histidinol-phosphate aminotransferase: SY83_18520.
- Prephenate => 3-(4-Hydroxyphenyl)pyruvate. Prephenate + NAD+ <=> 3-(4-Hydroxyphenyl)pyruvate + CO2 + NADH + H+ (R01728, EC 1.3.1.12). Catalysed by prephenate dehydrogenase: SY83_18515.
